# Protein biosynthesis > ribosome biogenesis > small ribosomal subunit (SSU) > SSU proteome > component RPS12

Organism: Lolium perenne
Source: MapMan bin assignment (PLAZA 5.0)

Genes assigned to this bin (1):
- V3.Lp_chr2_0G9592

Identifier: 17.1.3.1.13
Parent bin: Protein biosynthesis > ribosome biogenesis > small ribosomal subunit (SSU) > SSU proteome
